One subsystem of AGORA2 Bacteroides finegoldii ERR1022319, a genome-scale metabolic model of Bacteroides finegoldii ERR1022319, version 2.01: 30 reactions and 10 genes.

1. 3-deoxy-D-manno-octulosonic-acid 8-phosphate synthease, reversible, EC 2.5.1.55
   D-Arabinose 5-phosphate + H2O + Phosphoenolpyruvate <-> 3-Deoxy-D-manno-octulosonate 8-phosphate + phosphate  (cytosol)
   Genes: ERR1022319.contigs.RAST.CDS.4123

2. 3-deoxy-manno-octulosonate-8-phosphatase, EC 3.1.3.45
   H2O + 3-Deoxy-D-manno-octulosonate 8-phosphate -> 3-Deoxy-D-manno-2-octulosonate + phosphate  (cytosol)
   Genes: ERR1022319.contigs.RAST.CDS.3472

3. 3-deoxy-manno-octulosonate cytidylyltransferase, EC 2.7.7.38
   CTP + 3-Deoxy-D-manno-2-octulosonate -> CMP-3-deoxy-D-manno-octulosonate + Diphosphate  (cytosol)
   Genes: ERR1022319.contigs.RAST.CDS.1063

4. 3-deoxy-D-manno-octulosonic acid transferase, EC 2.4.99.13
   CMP-3-deoxy-D-manno-octulosonate + KDO-lipid IV(A) <-> CMP + H+ + KDO(2)-lipid IV(A)  (cytosol)
   Genes: ERR1022319.contigs.RAST.CDS.668

5. Endotoxin Synthesis (lauroyl transferase), EC 2.3.1.-
   Dodecanoyl-ACP (n-C12:0ACP) + KDO(2)-lipid IV(A) -> acyl carrier protein + KDO(2)-lipid IV(A) with laurate  (cytosol)
   Genes: ERR1022319.contigs.RAST.CDS.212

6. Endotoxin Synthesis (myristoyl transferase), EC 2.3.1.-
   KDO(2)-lipid IV(A) with laurate + Myristoyl-ACP (n-C14:0ACP) -> acyl carrier protein + KDO(2)-lipid (A)  (cytosol)

7. heptosyltransferase I (LPS core synthesis), EC 2.4.1.-
   ADP-L-glycero-D-manno-heptose + KDO(2)-lipid (A) -> ADP + H+ + heptosyl-kdo2-lipidA  (cytosol)

8. heptosyltransferase II (LPS core synthesis), EC 2.4.1.-
   ADP-L-glycero-D-manno-heptose + heptosyl-kdo2-lipidA -> ADP + H+ + heptosyl-heptosyl-kdo2-lipidA  (cytosol)

9. LPS heptose kinase I (LPS core synthesis), EC 2.7.1.166
   ATP + heptosyl-heptosyl-kdo2-lipidA -> ADP + H+ + phospho-heptosyl-heptosyl-kdo2-lipidA  (cytosol)

10. heptosyltransferase III (LPS core synthesis), EC 2.4.1.-
   ADP-L-glycero-D-manno-heptose + phospho-heptosyl-heptosyl-kdo2-lipidA -> ADP + H+ + heptosyl-phospho-heptosyl-heptosyl-kdo2-lipidA  (cytosol)

11. LPS heptose kinase II (LPS core synthesis), EC 2.7.1.167
   ATP + heptosyl-phospho-heptosyl-heptosyl-kdo2-lipidA -> ADP + H+ + phospho-heptosyl-phospho-heptosyl-heptosyl-kdo2-lipidA  (cytosol)

12. 3-deoxy-D-manno-octulosonic acid transferase III (LPS core biosynthesis), EC 2.4.99.12
   CMP-3-deoxy-D-manno-octulosonate + phospho-heptosyl-phospho-heptosyl-heptosyl-kdo2-lipidA -> CMP + H+ + kdo-phospho-heptosyl-phospho-heptosyl-heptosyl-kdo2-lipidA  (cytosol)

13. rhamnosyltransferase I (LPS core biosynthesis), EC 2.4.1.-
   dTDP-L-rhamnose + kdo-phospho-heptosyl-phospho-heptosyl-heptosyl-kdo2-lipidA -> dTDP + H+ + inner core oligosaccharide lipid A (E coli)  (cytosol)

14. glucosyltransferase I (LPS core synthesis), EC 2.4.1.-
   inner core oligosaccharide lipid A (E coli) + UDPglucose -> glucosyl-inner core oligosaccharide lipid A + H+ + UDP  (cytosol)

15. galactosyltransferase I (LPS core synthesis), EC 2.4.1.-
   glucosyl-inner core oligosaccharide lipid A + UDPglucose -> galactosyl-glucosyl-inner core oligosaccharide lipid A + H+ + UDP  (cytosol)

16. glucosyltransferase II (LPS core synthesis), EC 2.4.1.-
   galactosyl-glucosyl-inner core oligosaccharide lipid A + UDPglucose -> glucosyl-galactosyl-glucosyl-inner core oligosaccharide lipid A + H+ + UDP  (cytosol)

17. glucosyltransferase III (LPS core synthesis), EC 2.4.1.-
   glucosyl-galactosyl-glucosyl-inner core oligosaccharide lipid A + UDPglucose -> glucosyl-glucosyl-galactosyl-glucosyl-inner core oligosaccharide lipid A + H+ + UDP  (cytosol)

18. heptosyltransferase IV (LPS core synthesis), EC 2.4.1.56
   ADP-L-glycero-D-manno-heptose + glucosyl-glucosyl-galactosyl-glucosyl-inner core oligosaccharide lipid A -> ADP + core oligosaccharide lipid A + H+  (cytosol)

19. 3-deoxy-D-manno-octulosonic acid transferase, EC 2.4.99.12
   CMP-3-deoxy-D-manno-octulosonate + 2,3,23-Tetrakis(beta-hydroxymyristoyl)-D-glucosaminyl-1,6-beta-D-glucosamine 1,4-bisphosphate -> CMP + H+ + KDO-lipid IV(A)  (cytosol)
   Genes: ERR1022319.contigs.RAST.CDS.668

20. sedoheptulose 7-phosphate isomerase (reversible), EC 5.3.1.-
   Sedoheptulose 7-phosphate <-> D-Glycero-D-manno-heptose 7-phosphate  (cytosol)

21. D-glycero-D-manno-heptose 7-phosphate kinase, EC 2.7.1.167, 2.7.7.70
   ATP + D-Glycero-D-manno-heptose 7-phosphate -> ADP + D-Glycero-D-manno-heptose 1,7-bisphosphate + H+  (cytosol)

22. D-glycero-D-manno-heptose 1,7-bisphosphate phosphatase, EC 3.1.3.82, 3.1.3.83
   D-Glycero-D-manno-heptose 1,7-bisphosphate + H2O -> D-Glycero-D-manno-heptose 1-phosphate + phosphate  (cytosol)

23. D-glycero-D-manno-hepose 1-phosphate adenyltransferase, EC 2.7.1.167, 2.7.7.70
   ATP + D-Glycero-D-manno-heptose 1-phosphate + H+ -> ADP-D-glycero-D-manno-heptose + Diphosphate  (cytosol)

24. ADP-D-glycero-D-manno-heptose epimerase, EC 5.1.3.20
   ADP-D-glycero-D-manno-heptose -> ADP-L-glycero-D-manno-heptose  (cytosol)

25. dTDP-4-dehydrorhamnose reductase, reversible, EC 1.1.1.133
   dTDP-4-dehydro-6-deoxy-L-mannose(2-) + H+ + NADPH <-> dTDP-L-rhamnose + NADP+  (cytosol)
   Genes: ERR1022319.contigs.RAST.CDS.3447

26. UDP-3-O-acetylglucosamine deacetylase, EC 3.5.1.108
   H2O + UDP-3-O-(3-hydroxytetradecanoyl)-N-acetylglucosamine -> Acetate + UDP-3-O-(3-hydroxytetradecanoyl)-D-glucosamine  (cytosol)

27. UDP-3-O-(3-hydroxymyristoyl)glucosamine acyltransferase, EC 2.3.1.191
   (R)-3-Hydroxytetradecanoyl-[acyl-carrier protein] + UDP-3-O-(3-hydroxytetradecanoyl)-D-glucosamine -> acyl carrier protein + H+ + UDP-2,3-bis(3-hydroxytetradecanoyl)glucosamine  (cytosol)
   Genes: ERR1022319.contigs.RAST.CDS.4051

28. Lipid A disaccaride synthase, EC 2.4.1.182
   2,3-Bis(3-hydroxytetradecanoyl)-beta-D-glucosaminyl 1-phosphate + UDP-2,3-bis(3-hydroxytetradecanoyl)glucosamine -> H+ + Lipid A Disaccharide + UDP  (cytosol)
   Genes: ERR1022319.contigs.RAST.CDS.3918

29. Tetraacyldisaccharide 4kinase, EC 2.7.1.130
   ATP + Lipid A Disaccharide -> ADP + H+ + 2,3,23-Tetrakis(beta-hydroxymyristoyl)-D-glucosaminyl-1,6-beta-D-glucosamine 1,4-bisphosphate  (cytosol)
   Genes: ERR1022319.contigs.RAST.CDS.336

30. UDP-sugar hydrolase, EC 3.6.1.45
   H2O + UDP-2,3-bis(3-hydroxytetradecanoyl)glucosamine -> 2 H+ + 2,3-Bis(3-hydroxytetradecanoyl)-beta-D-glucosaminyl 1-phosphate + UMP  (cytosol)
   Genes: ERR1022319.contigs.RAST.CDS.1811

Subsystem: Lipopolysaccharide biosynthesis